Urate degradation in Galbula dea

Class: Purine metabolism. Proteins placed by automatic annotation (unreviewed entries).

Sub-pathway: (S)-allantoin from urate
Step 1 of 3: factor independent urate hydroxylase (EC 1.7.3.3). Genes: Uox (GALDEA_R05496, A0A7K9TIX6)
  urate + O2 + H2O = 5-hydroxyisourate + H2O2 [RHEA:21368]
